Organism: Deinococcus xianganensis. Proteins placed by automatic annotation (unreviewed entries).

Other members. Genes: pucL (GLX28_03265, A0A6I4YI34)

Pathway: urate degradation (purine metabolism) in Deinococcus xianganensis.
